Organism: Komagataella phaffii CBS 7435. Proteins placed by automatic annotation (unreviewed entries).

Member: acyl-CoA oxidase (EC 1.3.3.6). Genes: POX1 (PP7435_Chr1-1341, F2QPY1)
  a 2,3-saturated acyl-CoA + O2 = a (2E)-enoyl-CoA + H2O2 [RHEA:38959]

Pathway: peroxisomal fatty acid beta-oxidation (lipid metabolism) in Komagataella phaffii CBS 7435.
